# acetylcholine signaling pathway via muscarinic acetylcholine receptors engaging G alphaq protein family

Organism: Sus scrofa
Source: Rat Genome Database Pathway Ontology annotations
Evidence codes: ISO sequence orthology

Acetylcholine signaling via receptor type M1, M3 and M5 primarily engages G alphaq protein family resulting in activation of phospholipase C and mobilization of intracellular calcium. The receptors are expressed in various areas of the brain and the cell membrane of effector tissues.

Genes annotated directly (6):
- CHRM3 (cholinergic receptor muscarinic 3): ISO PMID:23841840
- CHRM1 (cholinergic receptor muscarinic 1): ISO PMID:23841840
- GNA14 (G protein subunit alpha 14): ISO PMID:23759942
- CHRM5 (cholinergic receptor muscarinic 5): ISO PMID:23841840
- GNAQ (G protein subunit alpha q): ISO PMID:23759942
- GNA11 (G protein subunit alpha 11): ISO PMID:23759942

Identifier: PW:0000855
Parent terms: is a acetylcholine signaling pathway via muscarinic acetylcholine receptor
